UMP biosynthesis via de novo pathway in Cryptosporangium aurantiacum

Class: Pyrimidine metabolism. Proteins placed by automatic annotation (unreviewed entries).

Sub-pathway: (S)-dihydroorotate from bicarbonate
Step 1 of 3: carbamoyl-phosphate synthase (glutamine-hydrolyzing) (EC 6.3.5.5); glutaminase (EC 3.5.1.2). Genes: carA (SAMN05443668_11161, A0A1M7RFT1)
  hydrogencarbonate + L-glutamine + 2 ATP + H2O = carbamoyl phosphate + L-glutamate + 2 ADP + phosphate + 2 H(+) [RHEA:18633]
  L-glutamine + H2O = L-glutamate + NH4(+) [RHEA:15889]
Step 1 of 3: carbamoyl-phosphate synthase (glutamine-hydrolyzing) (EC 6.3.5.5); carbamoyl-phosphate synthase (ammonia) (EC 6.3.4.16). Genes: carB (SAMN05443668_11160, A0A1M7RFE3)
  hydrogencarbonate + L-glutamine + 2 ATP + H2O = carbamoyl phosphate + L-glutamate + 2 ADP + phosphate + 2 H(+) [RHEA:18633]
  hydrogencarbonate + NH4(+) + 2 ATP = carbamoyl phosphate + 2 ADP + phosphate + 2 H(+) [RHEA:18029]
Step 2 of 3: aspartate carbamoyltransferase (EC 2.1.3.2). Genes: pyrB (SAMN05443668_11164, A0A1M7RFG5)
  carbamoyl phosphate + L-aspartate = N-carbamoyl-L-aspartate + phosphate + H(+) [RHEA:20013]
Step 3 of 3: dihydroorotase (EC 3.5.2.3). Genes: pyrC (SAMN05443668_11163, A0A1M7RFT2)
  (S)-dihydroorotate + H2O = N-carbamoyl-L-aspartate + H(+) [RHEA:24296]

Sub-pathway: orotate from (S)-dihydroorotate (quinone route)
Step 1 of 1: dihydroorotate dehydrogenase (quinone) (EC 1.3.5.2). Genes: pyrD (SAMN05443668_11159, A0A1M7RFF6)
  (S)-dihydroorotate + a quinone = orotate + a quinol [RHEA:30187]

Sub-pathway: UMP from orotate
Step 1 of 2: orotate phosphoribosyltransferase (EC 2.4.2.10). Genes: pyrE (SAMN05443668_11080, A0A1M7RDB6)
  orotidine 5'-phosphate + diphosphate = orotate + 5-phospho-alpha-D-ribose 1-diphosphate [RHEA:10380]
Step 2 of 2: orotidine-5'-phosphate decarboxylase (EC 4.1.1.23). Genes: pyrF (SAMN05443668_11158, A0A1M7RFR3)
  orotidine 5'-phosphate + H(+) = UMP + CO2 [RHEA:11596]
